Circadian rhythm - Bubalus bubalis (water buffalo)
KEGG pathway bbub04710
Organism: Bubalus bubalis (water buffalo) (Eukaryotes > Animals > Mammals > Artiodactyla)
Projected from a reference pathway through KEGG orthologs, so not all of it need apply to this organism.
Class: Organismal Systems > Environmental adaptation

Interactions and regulation (reference wiring, genes placed by orthology)
  RORA/RORB/RORC is linked to NFIL3, BMAL1 and CRY2/CRY1 (relation type not given).
  CREB1 is linked to PER1/PER2/PER3 (relation type not given).
  NR1D1/NR1D2 is linked to NFIL3, BMAL1 and CRY2/CRY1 (relation type not given).
  NFIL3 is linked to RORA/RORB/RORC, NR1D1/NR1D2 and PER1/PER2/PER3 (relation type not given).
  BHLHE40/BHLHE41 is linked to BMAL1 (relation type not given).
  DBP is linked to RORA/RORB/RORC, NR1D1/NR1D2 and PER1/PER2/PER3 (relation type not given).
  The complex of CRY2/CRY1 + PER2 + CSNK1D/102406115 [CSNK1E] is linked to the complex of BMAL1 + CLOCK/NPAS2 (relation type not given).
  The complex of BMAL1 + CLOCK/NPAS2 is linked to CRY2/CRY1, PER1/PER2/PER3, BHLHE40/BHLHE41, DBP and NR1D1/NR1D2 (relation type not given).
  CSNK1D/102406115 [CSNK1E] is linked to PER1/PER2/PER3 (relation type not given).
  The complex of RBX1 group (RBX1, CUL1, SKP1, 102400980 [CUL1], 102410717 [SKP1]) + BTRC/FBXW11 is linked to PER1/PER2/PER3 (relation type not given).
  RBX1 group is linked to CRY2/CRY1 (relation type not given).
  The complex of RBX1 group + FBXL3 is linked to CRY2/CRY1 (relation type not given).
  PRKAA1 group (PRKAA1, PRKAB1, PRKAB2, PRKAG1, PRKAG3, PRKAG2) is linked to CRY2/CRY1 (relation type not given).

Genes
  CLOCK (102414002): circadian locomoter output cycles protein kaput isoform X1 [K02223; EC 2.3.1.48]
  CRY2 (102396292): cryptochrome [K02295]
  CRY1 (102404708): cryptochrome [K02295]
  BMAL1 (102400190): aryl hydrocarbon receptor nuclear translocator-like protein 1 isoform X1 [K02296]
  PER2 (102407269): period circadian protein homolog 2 isoform X1 [K02633]
  SKP1 (102408224): S-phase kinase-associated protein 1 [K03094]
  102410717: S-phase kinase-associated protein 1-like [K03094]
  CUL1 (102400493): cullin-1 [K03347]
  102400980: cullin 1 [K03347]
  BTRC (102402023): F-box\/WD repeat-containing protein 1A isoform X1 [K03362]
  FBXW11 (102408511): F-box\/WD repeat-containing protein 11 isoform X5 [K03362]
  NR1D1 (102407280): nuclear receptor subfamily 1 group D member 1 isoform X1 [K03728]
  BHLHE40 (102412774): class E basic helix-loop-helix protein 40 [K03729]
  BHLHE41 (102401703): class E basic helix-loop-helix protein 41 [K03730]
  RBX1 (102414522): E3 ubiquitin-protein ligase RBX1 [K03868; EC 2.3.2.32]
  CREB1 (102401906): cyclic AMP-responsive element-binding protein 1 isoform X1 [K05870]
  PRKAA1 (102404085): 5'-AMP-activated protein kinase catalytic subunit alpha-1 isoform X1 [K07198; EC 2.7.11.31]
  PRKAB1 (102390878): 5'-AMP-activated protein kinase subunit beta-1 [K07199]
  PRKAB2 (102412137): 5'-AMP-activated protein kinase subunit beta-2 [K07199]
  PRKAG1 (102403101): 5'-AMP-activated protein kinase subunit gamma-1 [K07200]
  PRKAG3 (102407334): 5'-AMP-activated protein kinase subunit gamma-3 isoform X9 [K07200]
  PRKAG2 (102410053): 5'-AMP-activated protein kinase subunit gamma-2 isoform X5 [K07200]
  NR1D2 (102393684): nuclear receptor subfamily 1 group D member 2 isoform X1 [K08531]
  RORA (102395227): nuclear receptor ROR-alpha isoform X3 [K08532]
  RORB (102408417): nuclear receptor ROR-beta [K08533]
  RORC (102391720): nuclear receptor ROR-gamma isoform X1 [K08534]
  CSNK1D (102410087): casein kinase I isoform X1 [K08959; EC 2.7.11.1]
  102406115: casein kinase I isoform X3 [K08960; EC 2.7.11.1]
  NPAS2 (102402334): neuronal PAS domain-containing protein 2 isoform X1 [K09026]
  DBP (102410968): D site-binding protein isoform X4 [K09056]
  NFIL3 (102410883): nuclear factor interleukin-3-regulated protein [K09059]
  FBXL3 (102389205): F-box and leucine-rich repeat protein 3 [K10269]
  PER1 (102408674): period circadian protein 1 [K21944]
  PER3 (102406354): period circadian protein 3 [K21945]
